L-homocysteine biosynthesis in Kribbella pittospori

Class: Amino-acid biosynthesis. Proteins placed by automatic annotation (unreviewed entries).

Sub-pathway: L-homocysteine from S-adenosyl-L-homocysteine
Step 1 of 1: adenosylhomocysteinase (EC 3.13.2.1). Genes: ahcY (E0H73_07000, A0A4R0KT66)
  S-adenosyl-L-homocysteine + H2O = L-homocysteine + adenosine [RHEA:21708]
